Ligases: forming carbon-nitrogen bonds (EC 6.3) in the metabolic network rhea_YARLI of Yarrowia lipolytica (strain CLIB 122 / E 150) (Yeast) (Candida lipolytica)

- glutamine synthetase: ADP + H(+) + L-glutamine + phosphate <=> ATP + NH4(+) + L-glutamate [generic compartment 1]. Genes: GLN1. EC 6.3.1.2
- carbamoyl-phosphate synthase (glutamine-hydrolyzing): L-glutamine + H2O <=> NH4(+) + L-glutamate [generic compartment 1]. Genes: CPA1. EC 6.3.5.5
- phosphoribosylformylglycinamidine cyclo-ligase: 5-amino-1-(5-phospho-beta-D-ribosyl)imidazole + ADP + H(+) + phosphate <=> 2-formamido-N(1)-(5-O-phospho-beta-D-ribosyl)acetamidine + ATP [generic compartment 1]. Genes: ADE1. EC 6.3.3.1
- glutaminyl-tRNA synthase (glutamine-hydrolyzing): L-glutamyl-tRNA(Gln) + ATP + L-glutamine + H2O <=> ADP + L-glutamate + L-Glutaminyl-tRNA(Gln) + phosphate [generic compartment 1]. Genes: HER2 or PET112 or GTF1. EC 6.3.5.7
- GMP synthase (glutamine-hydrolyzing): GMP + diphosphate + AMP + 2 H(+) + L-glutamate <=> XMP + ATP + L-glutamine + H2O [generic compartment 1]. Genes: GUA1. EC 6.3.5.2
- phosphoribosylamine--glycine ligase: N(1)-(5-phospho-beta-D-ribosyl)glycinamide + ADP + H(+) + phosphate <=> 5-phospho-beta-D-ribosylamine + ATP + glycine [generic compartment 1]. Genes: ADE1. EC 6.3.4.13
- adenylosuccinate synthase: IMP + GTP + L-aspartate + 2 H(+) <=> GDP + N6-(1,2-Dicarboxyethyl)-AMP + phosphate [generic compartment 1]. Genes: YALI0E28963g. EC 6.3.4.4
- carbamoyl-phosphate synthase (glutamine-hydrolyzing): hydrogencarbonate + 2 ATP + L-glutamine + H2O <=> 2 ADP + carbamoyl phosphate + 2 H(+) + L-glutamate + phosphate [generic compartment 1]. Genes: CPA1. EC 6.3.5.5
